A KEGG organism pathway
Organism: Sphingopyxis sp. J-6 (Prokaryotes > Bacteria > Alphaproteobacteria > Sphingopyxis)
Derived from the reference map by orthology, which does not show that the pathway is active here.

Genes:
  V6U71_13315: Ku protein [K10979]
  V6U71_20750: Ku protein [K10979]
  ligD (V6U71_13300): (GenBank) DNA ligase D [K01971; EC 6.5.1.1]
  ligD (V6U71_20745): (GenBank) DNA ligase D [K01971; EC 6.5.1.1]

The pathway described above: Non-homologous end-joining - Sphingopyxis sp. J-6
KEGG pathway spjj03450
Class: Genetic Information Processing > Replication and repair
